Organism: Facklamia miroungae. Proteins placed by automatic annotation (unreviewed entries).

Sub-pathway: acetyl-CoA from acetate
Step 1 of 2: acetate kinase (EC 2.7.2.1). Genes: ackA (SAMN05421791_1153, A0A1G7V5H3)
  acetate + ATP = acetyl phosphate + ADP [RHEA:11352]

Pathway: acetyl-CoA biosynthesis (metabolic intermediate biosynthesis) in Facklamia miroungae.
